# Glycosaminoglycan biosynthesis - keratan sulfate - Asterias amurensis (Northern Pacific seastar)
KEGG pathway aamu00533
Organism: Asterias amurensis (Northern Pacific seastar) (Eukaryotes > Animals > other Deuterostomes > Echinoderms)
Genes are placed on KEGG's reference pathway by orthology. The organism may not use every step.
Only part of this genome's gene assignments is listed here.
Class: Metabolism > Glycan biosynthesis and metabolism

[Genes]
139944394: glycoprotein 6-alpha-L-fucosyltransferase [K00717; EC 2.4.1.68]
139948773: beta-galactoside alpha-2,3-sialyltransferase (sialyltransferase 4A) [K00780; EC 2.4.3.2, 2.4.3.4]
139935429: N-acetyllactosaminide alpha-2,3-sialyltransferase (sialyltransferase 6) [K00781; EC 2.4.3.6]
139940633: beta-1,3-N-acetylglucosaminyltransferase 7 [K09664; EC 2.4.1.-]
139934554: carbohydrate 6-sulfotransferase 6 [K09671; EC 2.8.2.-]
